Organism: Rhodosalinus halophilus. Proteins placed by automatic annotation (unreviewed entries).

Sub-pathway: L-tryptophan from chorismate
Step 1 of 5: anthranilate synthase (EC 4.1.3.27). Genes: trpE (DRV85_10055, A0A365U8D7)
  chorismate + L-glutamine = anthranilate + pyruvate + L-glutamate + H(+) [RHEA:21732]
Step 2 of 5: anthranilate phosphoribosyltransferase (EC 2.4.2.18). Genes: trpD (DRV85_10040, A0A365U8X1)
  N-(5-phospho-beta-D-ribosyl)anthranilate + diphosphate = 5-phospho-alpha-D-ribose 1-diphosphate + anthranilate [RHEA:11768]
Step 3 of 5: phosphoribosylanthranilate isomerase (EC 5.3.1.24). Genes: trpF (DRV85_12745, A0A365U8Y2)
  N-(5-phospho-beta-D-ribosyl)anthranilate = 1-(2-carboxyphenylamino)-1-deoxy-D-ribulose 5-phosphate [RHEA:21540]
Step 4 of 5: indole-3-glycerol-phosphate synthase (EC 4.1.1.48). Genes: trpC (DRV85_10035, A0A365U851)
  1-(2-carboxyphenylamino)-1-deoxy-D-ribulose 5-phosphate + H(+) = (1S,2R)-1-C-(indol-3-yl)glycerol 3-phosphate + CO2 + H2O [RHEA:23476]
Step 5 of 5: tryptophan synthase (EC 4.2.1.20). Genes: trpA (DRV85_12675, A0A365U6W1), trpB (DRV85_12735, A0A365U7A5)
  (1S,2R)-1-C-(indol-3-yl)glycerol 3-phosphate + L-serine = D-glyceraldehyde 3-phosphate + L-tryptophan + H2O [RHEA:10532]

Pathway: L-tryptophan biosynthesis (amino-acid biosynthesis) in Rhodosalinus halophilus.
